Organism: Methyloglobulus morosus KoM1. Proteins placed by automatic annotation (unreviewed entries).

Sub-pathway: L-methionine from S-methyl-5-thio-alpha-D-ribose 1-phosphate
Step 1 of 6: S-methyl-5-thioribose-1-phosphate isomerase (EC 5.3.1.23). Genes: mtnA (MGMO_45c00330, V5DZS1)
  5-(methylsulfanyl)-alpha-D-ribose 1-phosphate = 5-(methylsulfanyl)-D-ribulose 1-phosphate [RHEA:19989]
  5-deoxy-alpha-D-ribose 1-phosphate = 5-deoxy-D-ribulose 1-phosphate [RHEA:61296]
Step 2 of 6: methylthioribulose 1-phosphate dehydratase (EC 4.2.1.109). Genes: mtnB (MGMO_134c00140, V5BNP9)
  5-(methylsulfanyl)-D-ribulose 1-phosphate = 5-methylsulfanyl-2,3-dioxopentyl phosphate + H2O [RHEA:15549]
Step 3 of 6: acireductone synthase (EC 3.1.3.77). Genes: mtnC (MGMO_134c00120, V5BTA5)
  5-methylsulfanyl-2,3-dioxopentyl phosphate + H2O = 1,2-dihydroxy-5-(methylsulfanyl)pent-1-en-3-one + phosphate [RHEA:21700]
Step 5 of 6: acireductone dioxygenase (Fe(2+)-requiring) (EC 1.13.11.54); acireductone dioxygenase (Ni(2+)-requiring) (EC 1.13.11.53). Genes: mtnD (MGMO_134c00130, V5BY10)
  1,2-dihydroxy-5-(methylsulfanyl)pent-1-en-3-one + O2 = 4-methylsulfanyl-2-oxobutanoate + formate + 2 H(+) [RHEA:24504]
  1,2-dihydroxy-5-(methylsulfanyl)pent-1-en-3-one + O2 = 3-(methylsulfanyl)propanoate + CO + formate + 2 H(+) [RHEA:14161]

Pathway: L-methionine biosynthesis via salvage pathway (amino-acid biosynthesis) in Methyloglobulus morosus KoM1.
